Glycolysis in Aspergillus fijiensis CBS 313.89

Class: Carbohydrate degradation. Proteins placed by automatic annotation (unreviewed entries).

Sub-pathway: D-glyceraldehyde 3-phosphate and glycerone phosphate from D-glucose
Step 1 of 4: hexokinase (EC 2.7.1.1). Genes: BO72DRAFT_458316 (A0A8G1RR49), BO72DRAFT_450058 (A0A8G1VWE9)
  a D-hexose + ATP = a D-hexose 6-phosphate + ADP + H(+) [RHEA:22740]
  D-fructose + ATP = D-fructose 6-phosphate + ADP + H(+) [RHEA:16125]
Step 2 of 4: glucose-6-phosphate isomerase (EC 5.3.1.9). Genes: pgi (BO72DRAFT_533006, A0A8G1RE42)
  alpha-D-glucose 6-phosphate = beta-D-fructose 6-phosphate [RHEA:11816]
Step 3 of 4: 6-phosphofructokinase (EC 2.7.1.11). Genes: BO72DRAFT_525647 (A0A8G1W116)
  beta-D-fructose 6-phosphate + ATP = beta-D-fructose 1,6-bisphosphate + ADP + H(+) [RHEA:16109]
Step 4 of 4: fructose-bisphosphate aldolase (EC 4.1.2.13). Genes: BO72DRAFT_500678 (A0A8G1RLN0), BO72DRAFT_445591 (A0A8G1RZ12), BO72DRAFT_449520 (A0A8G1W097), BO72DRAFT_475532 (A0A8G1W4I2)
  beta-D-fructose 1,6-bisphosphate = D-glyceraldehyde 3-phosphate + dihydroxyacetone phosphate [RHEA:14729]

Sub-pathway: D-glyceraldehyde 3-phosphate from glycerone phosphate
Step 1 of 1: triose-phosphate isomerase (EC 5.3.1.1). Genes: BO72DRAFT_452758 (A0A8G1VTI0), BO72DRAFT_449436 (A0A8G1VWL8)
  D-glyceraldehyde 3-phosphate = dihydroxyacetone phosphate [RHEA:18585]

Sub-pathway: pyruvate from D-glyceraldehyde 3-phosphate
Step 1 of 5: glyceraldehyde-3-phosphate dehydrogenase (NAD(P)(+)) (phosphorylating) (EC 1.2.1.59). Genes: BO72DRAFT_532509 (A0A8G1RF06)
  D-glyceraldehyde 3-phosphate + phosphate + NADP(+) = (2R)-3-phospho-glyceroyl phosphate + NADPH + H(+) [RHEA:10296]
Step 1 of 5: glyceraldehyde-3-phosphate dehydrogenase (phosphorylating) (EC 1.2.1.12); glyceraldehyde-3-phosphate dehydrogenase (NAD(P)(+)) (phosphorylating) (EC 1.2.1.59). Genes: BO72DRAFT_461820 (A0A8G1RL82)
  D-glyceraldehyde 3-phosphate + phosphate + NAD(+) = (2R)-3-phospho-glyceroyl phosphate + NADH + H(+) [RHEA:10300]
Step 3 of 5: phosphoglycerate mutase (2,3-diphosphoglycerate-dependent) (EC 5.4.2.11); phosphoglycerate mutase (2,3-diphosphoglycerate-independent) (EC 5.4.2.12). Genes: BO72DRAFT_375032 (A0A8G1RTQ8)
  (2R)-2-phosphoglycerate = (2R)-3-phosphoglycerate [RHEA:15901]
Step 4 of 5: phosphopyruvate hydratase (EC 4.2.1.11). Genes: BO72DRAFT_367137 (A0A8G1S0H4)
  (2R)-2-phosphoglycerate = phosphoenolpyruvate + H2O [RHEA:10164]
Step 5 of 5: pyruvate kinase (EC 2.7.1.40). Genes: BO72DRAFT_481476 (A0A8G1VSY4)
  pyruvate + ATP = phosphoenolpyruvate + ADP + H(+) [RHEA:18157]

Not placed at a step:
Other members. Genes: BO72DRAFT_153593 (A0A8G1RMK2), BO72DRAFT_54641 (A0A8G1RTI9), BO72DRAFT_488000 (A0A8G1VWY3)
